Organism: Musa acuminata
Source: MapMan bin assignment (PLAZA 5.0)

Genes assigned to this bin (1):
- Ma11_g01570

MapMan bin: Vesicle trafficking > endocytic trafficking > clathrin-independent machinery > adapter protein (Flotillin)
Identifier: 22.4.5.1
Parent bin: Vesicle trafficking > endocytic trafficking > clathrin-independent machinery
